Flavonoid biosynthesis - Benincasa hispida (wax gourd)
KEGG pathway bhj00941
Organism: Benincasa hispida (wax gourd) (Eukaryotes > Plants > Eudicots > Cucumber family)
The steps and any description are KEGG's general ones. This genome's genes are matched to them by orthology.
Class: Metabolism > Biosynthesis of other secondary metabolites

Flavonoids are a major class of plant secondary metabolites that serves a multitude of functions including pigments and antioxidant activity. Flavonoids are synthesized from phenylpropanoid derivatives by condensation with malonyl-CoA. For example, condensation of p-coumaroyl-CoA (C6-C3) with three malonyl-CoA (C3) molecules results in naringenin chalcone with a diphenylpropane (C6-C3-C6) unit, which is converted to naringenin with the flavone (2-phenylchromen-4-one) backbone by conjugate ring closure. These and further modifications yield a variety of structural forms including chalcones, flavanones, dihyroflavonols, and flavans, anthocyanins, flavones and flavonols, and isoflavonoids.

## Flavanone biosynthesis, p-coumaroyl-CoA => liquiritigenin (module M00940, partly present)
1. p-Coumaroyl-CoA => Isoliquiritigenin. p-Coumaroyl-CoA + 3 Malonyl-CoA + NADPH + H+ <=> Isoliquiritigenin + 4 CoA + 3 CO2 + NADP+ + H2O (R06568, EC 2.3.1.170). Catalysed by chalcone synthase: 120092577, 120081484, 120073252.
2. Isoliquiritigenin <=> Liquiritigenin (R06556, EC 5.5.1.6). Catalysed by chalcone isomerase: TT5 (120080278), CHIL (120081242).

## Further reactions
Naringenin => Dihydrokaempferol. Naringenin + 2-Oxoglutarate + Oxygen <=> Dihydrokaempferol + Succinate + CO2 (R02444, EC 1.14.11.9). Catalysed by naringenin 3-dioxygenase: 120068304, F3H (120069023).
Naringenin => Eriodictyol. Naringenin + [Reduced NADPH---hemoprotein reductase] + Oxygen <=> Eriodictyol + [Oxidized NADPH---hemoprotein reductase] + H2O (R02442, EC 1.14.14.82). Catalysed by flavonoid 3'-monooxygenase: TT7 (120070880).
Eriodictyol => Taxifolin. Eriodictyol + 2-Oxoglutarate + Oxygen <=> Taxifolin + Succinate + CO2 (R03640, EC 1.14.11.9). Catalysed by naringenin 3-dioxygenase: 120068304, F3H.
Taxifolin => Quercetin. Taxifolin + 2-Oxoglutarate + Oxygen <=> Quercetin + Succinate + CO2 + H2O (R02160, EC 1.14.20.6). Catalysed by flavonol synthase: FLS1 (120075949).
Dihydromyricetin => Myricetin. Dihydromyricetin + 2-Oxoglutarate + Oxygen <=> Myricetin + Succinate + CO2 + H2O (R06539, EC 1.14.20.6). Catalysed by flavonol synthase: FLS1.
Pentahydroxyflavanone => Dihydromyricetin. Pentahydroxyflavanone + 2-Oxoglutarate + Oxygen <=> Dihydromyricetin + Succinate + CO2 (R05039, EC 1.14.11.9). Catalysed by naringenin 3-dioxygenase: 120068304, F3H.
Apigenin => Luteolin. Apigenin + [Reduced NADPH---hemoprotein reductase] + Oxygen <=> Luteolin + [Oxidized NADPH---hemoprotein reductase] + H2O (R06537, EC 1.14.14.82). Catalysed by flavonoid 3'-monooxygenase: TT7.
Dihydrokaempferol => Taxifolin. Dihydrokaempferol + [Reduced NADPH---hemoprotein reductase] + Oxygen <=> Taxifolin + [Oxidized NADPH---hemoprotein reductase] + H2O (R03124, EC 1.14.14.82). Catalysed by flavonoid 3'-monooxygenase: TT7.
Dihydrokaempferol => Kaempferol. Dihydrokaempferol + 2-Oxoglutarate + Oxygen <=> Kaempferol + Succinate + CO2 + H2O (R03126, EC 1.14.20.6). Catalysed by flavonol synthase: FLS1.
Kaempferol => Quercetin. Kaempferol + [Reduced NADPH---hemoprotein reductase] + Oxygen <=> Quercetin + [Oxidized NADPH---hemoprotein reductase] + H2O (R06538, EC 1.14.14.82). Catalysed by flavonoid 3'-monooxygenase: TT7.
p-Coumaroyl-CoA => Naringenin chalcone. p-Coumaroyl-CoA + 3 Malonyl-CoA <=> Naringenin chalcone + 4 CoA + 3 CO2 (R01613, EC 2.3.1.74). Catalysed by chalcone synthase: 120092577, 120081484, 120073252.
Naringenin chalcone => Naringenin. Naringenin <=> Naringenin chalcone (R02446, EC 5.5.1.6). Catalysed by chalcone isomerase: TT5, CHIL.
p-Coumaroyl-CoA => 4-Coumaroylshikimate. p-Coumaroyl-CoA + Shikimate <=> CoA + 4-Coumaroylshikimate (R02416, EC 2.3.1.133). Catalysed by shikimate O-hydroxycinnamoyltransferase: GLC (120080196), 120082231, 120071003, 120083539, HCT (120086649), 120076424, 120076478.
4-Coumaroylshikimate => 5-O-Caffeoylshikimic acid. 4-Coumaroylshikimate + [Reduced NADPH---hemoprotein reductase] + Oxygen <=> 5-O-Caffeoylshikimic acid + [Oxidized NADPH---hemoprotein reductase] + H2O (R06582, EC 1.14.14.96). Catalysed by 5-O-(4-coumaroyl)-D-quinate 3'-monooxygenase: CYP98A3 (120091747).
5-O-Caffeoylshikimic acid => Caffeoyl-CoA. 5-O-Caffeoylshikimic acid + CoA <=> Caffeoyl-CoA + Shikimate (R07433, EC 2.3.1.133). Catalysed by shikimate O-hydroxycinnamoyltransferase: GLC, 120082231, 120071003, 120083539, HCT, 120076424, 120076478.
Caffeoyl-CoA => Feruloyl-CoA. S-Adenosyl-L-methionine + Caffeoyl-CoA <=> S-Adenosyl-L-homocysteine + Feruloyl-CoA (R01942, EC 2.1.1.104). Catalysed by caffeoyl-CoA O-methyltransferase: 120081254, 120081836, CCOAOMT1 (120077526).
Feruloyl-CoA => Homoeriodictyol chalcone. Feruloyl-CoA + 3 Malonyl-CoA <=> Homoeriodictyol chalcone + 4 CoA + 3 CO2 (R07989, EC 2.3.1.74). Catalysed by chalcone synthase: 120092577, 120081484, 120073252.
Caffeoyl-CoA => Eriodictyol chalcone. Caffeoyl-CoA + 3 Malonyl-CoA <=> Eriodictyol chalcone + 4 CoA + 3 CO2 (R07988, EC 2.3.1.74). Catalysed by chalcone synthase: 120092577, 120081484, 120073252.
p-Coumaroyl-CoA => p-Coumaroyl quinic acid. p-Coumaroyl-CoA + Quinate <=> CoA + p-Coumaroyl quinic acid (R07432, EC 2.3.1.133). Catalysed by shikimate O-hydroxycinnamoyltransferase: GLC, 120082231, 120071003, 120083539, HCT, 120076424, 120076478.
p-Coumaroyl quinic acid => Chlorogenate. p-Coumaroyl quinic acid + [Reduced NADPH---hemoprotein reductase] + Oxygen <=> Chlorogenate + [Oxidized NADPH---hemoprotein reductase] + H2O (R04342, EC 1.14.14.96). Catalysed by 5-O-(4-coumaroyl)-D-quinate 3'-monooxygenase: CYP98A3.
Chlorogenate => Caffeoyl-CoA. Caffeoyl-CoA + Quinate <=> CoA + Chlorogenate (R01945, EC 2.3.1.133). Catalysed by shikimate O-hydroxycinnamoyltransferase: GLC, 120082231, 120071003, 120083539, HCT, 120076424, 120076478.
Dihydro-4-coumaroyl-CoA => Phloretin. Dihydro-4-coumaroyl-CoA + 3 Malonyl-CoA <=> Phloretin + 4 CoA + 3 CO2 (R12117, EC 2.3.1.74). Catalysed by chalcone synthase: 120092577, 120081484, 120073252.
Butein <=> Butin (R07995, EC 5.5.1.6). Catalysed by chalcone isomerase: TT5, CHIL.
Butin => Fustin. Butin + 2-Oxoglutarate + Oxygen <=> Fustin + Succinate + CO2 (R07997, EC 1.14.11.9). Catalysed by naringenin 3-dioxygenase: 120068304, F3H.
Liquiritigenin => Garbanzol. Liquiritigenin + 2-Oxoglutarate + Oxygen <=> Garbanzol + Succinate + CO2 (R07996, EC 1.14.11.9). Catalysed by naringenin 3-dioxygenase: 120068304, F3H.
Garbanzol => Fustin. Garbanzol + [Reduced NADPH---hemoprotein reductase] + Oxygen <=> Fustin + [Oxidized NADPH---hemoprotein reductase] + H2O (R08032, EC 1.14.14.82). Catalysed by flavonoid 3'-monooxygenase: TT7.
Liquiritigenin => Butin. Liquiritigenin + [Reduced NADPH---hemoprotein reductase] + Oxygen <=> Butin + [Oxidized NADPH---hemoprotein reductase] + H2O (R08002, EC 1.14.14.82). Catalysed by flavonoid 3'-monooxygenase: TT7.
Cinnamoyl-CoA => Pinocembrin chalcone. Cinnamoyl-CoA + 3 Malonyl-CoA <=> Pinocembrin chalcone + 4 CoA + 3 CO2 (R07987, EC 2.3.1.74). Catalysed by chalcone synthase: 120092577, 120081484, 120073252.
Pinocembrin chalcone <=> Pinocembrin (R07990, EC 5.5.1.6). Catalysed by chalcone isomerase: TT5, CHIL.
Pinocembrin => Pinobanksin. Pinocembrin + 2-Oxoglutarate + Oxygen <=> Pinobanksin + Succinate + CO2 (R07993, EC 1.14.11.9). Catalysed by naringenin 3-dioxygenase: 120068304, F3H.
Pinobanksin => Galangin. Pinobanksin + 2-Oxoglutarate + Oxygen <=> Galangin + Succinate + CO2 + H2O (R08082, EC 1.14.20.6). Catalysed by flavonol synthase: FLS1.
Cinnamoyl-CoA => p-Coumaroyl-CoA. Cinnamoyl-CoA + [Reduced NADPH---hemoprotein reductase] + Oxygen <=> p-Coumaroyl-CoA + [Oxidized NADPH---hemoprotein reductase] + H2O (R08815, EC 1.14.14.91). Catalysed by trans-cinnamate 4-monooxygenase: 120079060, 120079601, 120080215, 120083555, C4H (120088389).

## Modules complete in this genome
Flavanone biosynthesis, phenylalanine => naringenin (M00137)
